One subsystem of EMBL GEMs Lutibacter oricola DSM 24956, a genome-scale metabolic model of Lutibacter oricola DSM 24956: 12 reactions and 20 genes.
The model file names no subsystems; reactions are grouped by the subsystem or pathway that their identifiers have in BiGG, VMH, KEGG or MetaCyc, so a group may be only a fragment of its pathway.

1. Alanyl aminopeptidase (cys-gly), EC 3.4.13.18
   Cys-Gly + H2O -> L-Cysteine + Glycine  (cytosol)
   Genes: WP_090120885.1 or WP_090121517.1 or WP_090123657.1

2. Cysteine Desulfhydrase, EC 4.4.1.8
   L-Cysteine + H2O -> Hydrogen sulfide + Ammonium + Pyruvate  (cytosol)
   Genes: WP_090119780.1 or WP_090119947.1 or WP_090123214.1 or WP_090123270.1

3. Cysteine synthase, EC 2.5.1.65
   O-Acetyl-L-serine + Hydrogen sulfide -> Acetate + L-Cysteine + H+  (cytosol)
   Genes: WP_090120353.1 or WP_090124818.1

4. Cysteine desulfurase
   L-Cysteine -> L-Alanine + Sulfur  (cytosol)
   Genes: WP_090120885.1

5. Cysteine transaminase, EC 2.6.1.3
   2-Oxoglutarate + L-Cysteine <-> L-Glutamate + Mercaptopyruvate  (cytosol)
   Genes: WP_090119914.1

6. Sulfate adenyltransferase, EC 2.7.7.4
   ATP + GTP + H2O + Sulfate -> Adenosine 5'-phosphosulfate + GDP + Phosphate + Diphosphate  (cytosol)
   Genes: WP_090122611.1 or (WP_090119786.1 and WP_090119788.1)

7. Adenylyl-sulfate kinase, EC 2.7.1.25
   Adenosine 5'-phosphosulfate + ATP -> ADP + H+ + 3'-Phosphoadenylyl sulfate  (cytosol)
   Genes: WP_090120571.1 or (WP_090119786.1 and WP_090119788.1)

8. Phosphoadenylyl-sulfate reductase (thioredoxin), EC 1.8.4.8
   3'-Phosphoadenylyl sulfate + Reduced thioredoxin -> 2 H+ + Adenosine 3',5'-bisphosphate + Sulfite + Oxidized thioredoxin  (cytosol)
   Genes: WP_090118640.1 or WP_090119784.1 or WP_090119839.1

9. 3',5'-bisphosphate nucleotidase, EC 3.1.3.7
   H2O + Adenosine 3',5'-bisphosphate -> AMP + Phosphate  (cytosol)
   Genes: WP_090120116.1 or WP_090121562.1

10. Serine O-acetyltransferase, EC 2.3.1.30
   Acetyl-CoA + L-Serine <-> O-Acetyl-L-serine + Coenzyme A  (cytosol)
   Genes: WP_090125053.1

11. O-acetyl-L-serine sulfhydrylase, EC 2.5.1.47
   O-Acetyl-L-serine + Thiosulfate -> Acetate + S-Sulfo-L-cysteine  (cytosol)
   Genes: WP_090124818.1

12. S-sulfo-L-cysteine sulfite lyase
   2 Reduced glutathione + S-Sulfo-L-cysteine -> L-Cysteine + Oxidized glutathione + H+ + Sulfite  (cytosol)

Subsystem: Cysteine Metabolism